One subsystem of AGORA2 Kluyvera cryocrescens NBRC 102467, a genome-scale metabolic model of Kluyvera cryocrescens NBRC 102467, version 2.01: 4 reactions and 5 genes.
Reactions are grouped by the subsystem they have in other AGORA2 strains.

- Adenine + 5-Phospho-alpha-D-ribose 1-diphosphate -> AMP + Diphosphate in the cytoplasm. Adenine Phosphoribosyltransferase (EC 2.4.2.7, 2.4.2.8), encoded by apt.
- Guanine + 5-Phospho-alpha-D-ribose 1-diphosphate -> GMP + Diphosphate in the cytoplasm. Guanine Phosphoribosyltransferase (EC 2.4.2.22, 2.4.2.7, 2.4.2.8), encoded by KCR01S_RS15025 or hpt or gpt.
- Hypoxanthine + 5-Phospho-alpha-D-ribose 1-diphosphate -> IMP + Diphosphate in the cytoplasm. Hypoxanthine Phosphoribosyltransferase (Hypoxanthine) (EC 2.4.2.8), encoded by KCR01S_RS15025 or hpt.
- 5-Phospho-alpha-D-ribose 1-diphosphate + uracil -> Diphosphate + UMP in the cytoplasm. uracil phosphoribosyltransferase (EC 2.4.2.9), encoded by unknown gene and upp.

Genes: apt, KCR01S_RS15025, hpt, gpt, upp

Subsystem: Nucleotide salvage pathway